Organism: Brassica napus
Source: MapMan bin assignment (PLAZA 5.0)

Genes assigned to this bin (4):
A10p15830, C01p15940, C04p28250, C09p50320

MapMan bin: Protein modification > acetylation > NatB N-terminal acetylase complex > auxiliary component NAA25
Identifier: 18.2.2.2
Parent bin: Protein modification > acetylation > NatB N-terminal acetylase complex
